# Bacterial chemotaxis - Rhodoferax saidenbachensis
KEGG pathway rsb02030
Organism: Rhodoferax saidenbachensis (Prokaryotes > Bacteria > Betaproteobacteria > Rhodoferax)
Projected from a reference pathway through KEGG orthologs, so not all of it need apply to this organism.
Only part of this genome's gene assignments is listed here.
Class: Cellular Processes > Cell motility

[Interactions and regulation (reference wiring, genes placed by orthology)]
  RS694_03105 [cheA]/RS694_07980 [cheA] activates RS694_02780 [cheY] by phosphorylation.
  RS694_02780 [cheY] acts indirectly on RS694_03060 [fliN].
  RS694_03060 [fliN] acts indirectly on the complex of RS694_10430 [motA]/RS694_12105 [motA] + RS694_02785 [motB].
  RS694_03120 [cheD] activates RS694_02340 [mcp]/RS694_04010 [mcp]/RS694_13085 [mcp].
  RS694_02340 [mcp]/RS694_04010 [mcp]/RS694_13085 [mcp] activates RS694_03105 [cheA]/RS694_07980 [cheA].
  RS694_03060 [fliN] inhibits RS694_02780 [cheY] by dephosphorylation.
  D-Ribose activates RS694_01800 [rbsB]/RS694_10720 [rbsB]/RS694_15360 [rbsB].
  Dipeptide activates RS694_08880 [dppA].

[Genes]
  RS694_03060: flagellar motor switch protein FliN [K02417]
  RS694_10430: flagellar motor stator protein MotA [K02556]
  RS694_12105: flagellar motor stator protein MotA [K02556]
  RS694_02785: flagellar motor protein MotB [K02557]
  RS694_02340: methyl-accepting chemotaxis protein [K03406]
  RS694_04010: hypothetical protein [K03406]
  RS694_13085: methyl-accepting chemotaxis protein [K03406]
  RS694_03105: chemotaxis protein CheA [K03407; EC 2.7.13.3]
  RS694_07980: chemotaxis protein CheA [K03407; EC 2.7.13.3]
  RS694_03120: chemotaxis protein CheD [K03411; EC 3.5.1.44]
  RS694_02780: response regulator [K03413]
  RS694_01800: ABC transporter substrate-binding protein [K10439]
  RS694_10720: BMP family ABC transporter substrate-binding protein [K10439]
  RS694_15360: LacI family transcriptional regulator [K10439]
  RS694_08880: ABC transporter substrate-binding protein [K12368]
